Glycine biosynthesis in Halobacillus karajensis

Class: Amino-acid biosynthesis. Proteins placed by automatic annotation (unreviewed entries).

Sub-pathway: glycine from L-serine
Step 1 of 1: glycine hydroxymethyltransferase (EC 2.1.2.1). Genes: glyA (BN983_01320, A0A024P488)
  (6R)-5,10-methylene-5,6,7,8-tetrahydrofolate + glycine + H2O = (6S)-5,6,7,8-tetrahydrofolate + L-serine [RHEA:15481]
